Carbohydrate-active enzymes of one genome, by CAZy family (locus or protein name [GenBank protein]).
Glycoside Hydrolases (GH) in 42 proteins; GlycosylTransferases (GT) in 30 proteins; Carbohydrate Esterases (CE) in 3 proteins; Carbohydrate-Binding Modules (CBM) in 5 proteins

GH2 (3): CGC54_08205 [ATA94311.1]; CGC54_03115 [ATA93396.1]; CGC54_04285 [ATA93605.1]
GH3 (2): CGC54_01845 [ATA93174.1]; CGC54_03925 [ATA93543.1]
GH13 (4): CGC54_08975 [ATA94453.1]; CGC54_06520 [ATA94007.1]; CGC54_06475 [ATA94889.1]; CGC54_06485 [ATA94000.1]
GH18 (2): CGC54_10705 [ATA94761.1]; CGC54_10725 [ATA94765.1]
GH20 (4): CGC54_05580 [ATA93842.1]; CGC54_08835 [ATA94431.1]; CGC54_08915 [ATA94443.1]; CGC54_03980 [ATA93553.1]
GH23 (1): CGC54_02500 [ATA93286.1]
GH23+CBM50 (1): CGC54_03240 [ATA93419.1]
GH24 (1): CGC54_09990 [ATA94635.1]
GH29 (3): CGC54_00205 [ATA94798.1]; CGC54_03740 [ATA93509.1]; CGC54_01315 [ATA93079.1]
GH30 (1): CGC54_01835 [ATA93172.1]
GH31+CBM32 (1): CGC54_06195 [ATA93952.1]
GH33 (1): CGC54_09290 [ATA94514.1]
GH57 (1): CGC54_08930 [ATA94921.1]
GH65 (1): CGC54_06525 [ATA94008.1]
GH73+CBM50 (1): CGC54_01070 [ATA93040.1]
GH84 (1): CGC54_04470 [ATA94859.1]
GH92 (4): CGC54_07315 [ATA94151.1]; CGC54_07865 [ATA94247.1]; CGC54_08920 [ATA94444.1]; CGC54_03715 [ATA93505.1]
GH95 (1): CGC54_00785 [ATA92993.1]
GH97 (1): CGC54_06480 [ATA93999.1]
GH109 (2): CGC54_06970 [ATA94089.1]; CGC54_09475 [ATA94546.1]
GH110 (1): CGC54_01150 [ATA93052.1]
GH123 (1): CGC54_03210 [ATA93415.1]
GH130 (1): CGC54_07025 [ATA94100.1]
GH133 (1): CGC54_08960 [ATA94450.1]
GH171 (1): CGC54_02695 [ATA94834.1]
GHnc (1): CGC54_05380 [ATA93810.1]
GT2 (10): CGC54_04635 [ATA93671.1]; CGC54_06600 [ATA94020.1]; CGC54_03165 [ATA93406.1]; CGC54_04340 [ATA93616.1]; CGC54_02620 [ATA93309.1]; CGC54_08475 [ATA94361.1]; CGC54_02240 [ATA93241.1]; CGC54_03050 [ATA93385.1]; CGC54_06265 [ATA93962.1]; CGC54_06625 [ATA94025.1]
GT3+GT35 (1): CGC54_08925 [ATA94445.1]
GT4 (8): CGC54_01555 [ATA93124.1]; CGC54_06605 [ATA94021.1]; CGC54_03045 [ATA93384.1]; CGC54_06635 [ATA94027.1]; CGC54_03065 [ATA93387.1]; CGC54_01145 (BshA) [ATA93051.1]; CGC54_06610 [ATA94022.1]; CGC54_08935 [ATA94446.1]
GT5 (1): CGC54_10305 (fragment) [ATA94932.1]
GT9 (1): CGC54_02105 [ATA94826.1]
GT19 (1): CGC54_00630 [ATA92963.1]
GT28 (1): CGC54_06080 (MurG) [ATA93930.1]
GT30 (1): CGC54_07370 [ATA94904.1]
GT51 (2): CGC54_04605 (PbpC) [ATA94861.1]; CGC54_07605 [ATA94909.1]
GT119 (2): CGC54_06145 [ATA93942.1]; CGC54_06075 [ATA93929.1]
GT122 (1): CGC54_06615 [ATA94023.1]
CE4 (1): CGC54_03465 [ATA93460.1]
CE11 (1): CGC54_01700 [ATA93148.1]
CE14 (1): CGC54_03200 (Bshb1) [ATA93413.1]
CBM50 (1): CGC54_00780 [ATA92992.1]
CBM50+CBM50+CBM50 (1): CGC54_03290 [ATA94846.1]

This is Capnocytophaga canimorsus H3936.